Tyrosine metabolism - Fervidibacter sacchari
KEGG pathway fsh00350
Organism: Fervidibacter sacchari (Prokaryotes > Bacteria > Bacteria incertae sedis > Fervidibacter)
The steps and any description are KEGG's general ones. This genome's genes are matched to them by orthology.
Class: Metabolism > Amino acid metabolism

Reactions:
  L-Tyrosine <=> 3-(4-Hydroxyphenyl)pyruvate. L-Tyrosine + 2-Oxoglutarate <=> 3-(4-Hydroxyphenyl)pyruvate + L-Glutamate (R00734, EC 2.6.1.1, 2.6.1.9). Catalysed by aspartate aminotransferase: Q2T83_16125; histidinol-phosphate aminotransferase: hisC (Q2T83_09150).
  2,4-Dihydroxyhept-2-enedioate => Succinate semialdehyde. Succinate semialdehyde + Pyruvate <=> 2,4-Dihydroxyhept-2-enedioate (R01647, EC 4.1.2.52). Catalysed by 4-hydroxy-2-oxoheptanedioate aldolase: Q2T83_07540.
  Succinate semialdehyde => Succinate. Succinate semialdehyde + NAD+ + H2O <=> Succinate + NADH + H+ (R00713, EC 1.2.1.16). Catalysed by succinate-semialdehyde dehydrogenase / glutarate-semialdehyde dehydrogenase: Q2T83_13745.
  Succinate semialdehyde => Succinate. Succinate semialdehyde + NADP+ + H2O <=> Succinate + NADPH + H+ (R00714, EC 1.2.1.16, 1.2.1.79). Catalysed by succinate-semialdehyde dehydrogenase / glutarate-semialdehyde dehydrogenase: Q2T83_13745.
